One subsystem of AGORA2 Christensenella minuta DSM 22607, a genome-scale metabolic model of Christensenella minuta DSM 22607, version 2.01: 15 reactions and 14 genes.

1. 5-deoxyadenosine nuclosidase
   5-Deoxyadenosine + H2O => 5-deoxyribose + Adenine  (cytosol)

2. Trans-aconitate methyltransferase, EC 2.1.1.144
   trans-Aconitate + S-Adenosyl-L-methionine => E-3-carboxy-2-pentenedioate 6-methyl ester + S-Adenosyl-L-homocysteine  (cytosol)
   Genes: BBD37_RS05250

3. acetylornithine transaminase, EC 2.6.1.11
   N(2)-acetyl-L-ornithine + 2-Oxoglutarate <=> 2-acetamido-5-oxopentanoate + L-glutamate  (cytosol)
   Genes: BBD37_RS12405

4. ornithine transacetylase, EC 2.3.1.35
   N(2)-acetyl-L-ornithine + L-glutamate <=> N-acetyl-L-glutamate(2-) + Ornithine  (cytosol)

5. acetylglutamate kinase, EC 2.7.2.8
   N-acetyl-L-glutamate(2-) + ATP => N-acetyl-L-gamma-glutamyl phosphate(3-) + ADP  (cytosol)
   Genes: BBD37_RS12400

6. Adenosylmethionine Decarboxylase, EC 4.1.1.50
   S-Adenosyl-L-methionine + H+ => S-Adenosylmethioninamine + CO2  (cytosol)
   Genes: BBD37_RS11650

7. arginine decarboxylase, EC 4.1.1.19
   L-arginine + H+ => agmatinium(2+) + CO2  (cytosol)
   Genes: BBD37_RS00865

8. Agmantine deiminase, EC 3.5.3.12
   agmatinium(2+) + H2O => N-Carbamoylputrescine + Ammonium  (cytosol)
   Genes: BBD37_RS00355

9. Carbamate kinase, EC 2.7.2.2
   ATP + CO2 + Ammonium <=> ADP + Carbamoyl phosphate + 2 H+  (cytosol)
   Genes: BBD37_RS00360

10. L-Erythro-4-Hydroxyglutamate:2-Oxoglutarate Aminotransferase, EC 2.6.1.1
   2-Oxoglutarate + erythro-4-hydroxy-L-glutamate(1-) => 4-hydroxy-2-oxoglutarate(2-) + L-glutamate  (cytosol)
   Genes: BBD37_RS10900 or BBD37_RS07700 or BBD37_RS11545

11. 2-dehydro-3-deoxy-phosphogluconate aldolase, EC 4.1.2.14
   4-hydroxy-2-oxoglutarate(2-) <=> glyoxylate + Pyruvate  (cytosol)
   Genes: BBD37_RS13535 and BBD37_RS13535

12. Glutamate-5-semialdehyde dehydrogenase, reversible, EC 1.2.1.41
   L-Glutamate 5-phosphate + H+ + NADPH <=> L-Glutamate 5-semialdehyde + NADP+ + phosphate  (cytosol)
   Genes: BBD37_RS05215

13. 5-Methylthioribose-1-Phosphate Isomerase, EC 5.3.1.23
   5-Methylthio-5-deoxy-D-ribose 1-phosphate <=> 5-Methylthio-5-deoxy-D-ribulose 1-phosphate  (cytosol)
   Genes: BBD37_RS07160

14. L-ProlineNADP+ 5-oxidoreductase, EC 1.5.1.2
   NADP+ + L-proline <=> 1-Pyrroline-5-carboxylate + 2 H+ + NADPH  (cytosol)
   Genes: BBD37_RS02810

15. L-ProlineNAD+ 5-Oxidoreductase, EC 1.5.1.2, 1.5.99.8
   NAD+ + L-proline => 1-Pyrroline-5-carboxylate + 2 H+ + NADH  (cytosol)
   Genes: BBD37_RS02810

Genes: BBD37_RS12400, BBD37_RS05250, BBD37_RS12405, BBD37_RS11650, BBD37_RS00355, BBD37_RS00865, BBD37_RS00360, BBD37_RS13535, BBD37_RS10900, BBD37_RS07700, BBD37_RS11545, BBD37_RS05215, BBD37_RS07160, BBD37_RS02810

Subsystem: Arginine and proline metabolism